Gut microbiome atlas model msp_1557: Purine metabolism
Organism: unclassified Eggerthellaceae (metagenomic species pangenome msp_1557)
33 reactions.
The model file names no subsystems; reactions are grouped by the subsystem or pathway that their identifiers have in BiGG, VMH, KEGG or MetaCyc, so a group may be only a fragment of its pathway.

reaction | equation | compartment | EC | gene rule | PMID
ATP phosphohydrolase (protein-secreting) | H2O + ATP -> ADP + Phosphate + H+ | cytosol | 3.6.1.3, 3.6.1.5, 3.6.1.8, 3.6.1.15, 3.6.3.1, 3.6.3.2, 3.6.3.3, 3.6.3.4, 3.6.3.5, 3.6.3.6, 3.6.3.7, 3.6.3.8, 3.6.3.9, 3.6.3.10, 3.6.3.11, 3.6.3.12, 3.6.3.14, 3.6.3.15, 3.6.3.16, 3.6.3.17, 3.6.3.18, 3.6.3.19, 3.6.3.20, 3.6.3.21, 3.6.3.22, 3.6.3.23, 3.6.3.24, 3.6.3.25, 3.6.3.26, 3.6.3.27, 3.6.3.28, 3.6.3.29, 3.6.3.30, 3.6.3.31, 3.6.3.32, 3.6.3.33, 3.6.3.34, 3.6.3.35, 3.6.3.36, 3.6.3.37, 3.6.3.38, 3.6.3.39, 3.6.3.40, 3.6.3.41, 3.6.3.42, 3.6.3.43, 3.6.3.44, 3.6.3.46, 3.6.3.47, 3.6.3.48, 3.6.3.49, 3.6.3.50, 3.6.3.51, 3.6.3.52, 3.6.3.53, 3.6.4.1, 3.6.4.2, 3.6.4.3, 3.6.4.4, 3.6.4.5, 3.6.4.6, 3.6.4.7, 3.6.4.8, 3.6.4.9, 3.6.4.10, 3.6.4.11, 3.6.1.- | - | -
ATP pyrophosphohydrolase | H2O + ATP -> PPi + AMP | cytosol | 3.6.1.8 | - | -
ATP:AMP phosphotransferase | ATP + AMP <-> 2 ADP | cytosol | 2.7.4.3 | - | -
ATP:GTP 3'-pyrophosphotransferase | ATP + GTP -> AMP + Guanosine 5'-triphosphate,3'-diphosphate | cytosol | 2.7.6.5 | - | -
Guanosine 3'-diphosphate 5'-triphosphate 5'-phosphohydrolase | H2O + Guanosine 5'-triphosphate,3'-diphosphate -> Phosphate + H+ + Guanosine 3',5'-bis(diphosphate) | cytosol | 3.6.1.11, 3.6.1.40 | - | -
3'-Phosphoadenylylsulfate nucleotidohydrolase | H2O + 3-phosphoadenylylsulfate -> Adenosine 3-5-bisphosphate + Sulfate + H+ | cytosol | 3.6.1.9, 3.6.2.2 | - | -
5-Phosphoribosylamine:pyrophosphate phosphoribosyltransferase | H2O + L-Glutamine + PRPP -> PPi + L-Glutamate + 5-Phosphoribosylamine | cytosol | 2.4.2.14 | - | -
5-Phospho-D-ribosylamine:glycine ligase (ADP-forming) | ATP + Glycine + 5-Phosphoribosylamine -> ADP + Phosphate + H+ + GAR | cytosol | 6.3.4.13 | - | -
10-Formyltetrahydrofolate:5'-phosphoribosylglycinamide | 10-Formyltetrahydrofolate + GAR -> H+ + Tetrahydrofolate + N-Formyl-GAR | cytosol | 2.1.2.2 | - | -
5'-Phosphoribosylformylglycinamide:L-glutamine amido-ligase | H2O + ATP + L-Glutamine + N-Formyl-GAR -> ADP + Phosphate + L-Glutamate + H+ + 5'-Phosphoribosylformylglycinamidine | cytosol | 6.3.5.3 | - | -
2-(Formamido)-N1-(5-phosphoribosyl)acetamidine cyclo-ligase | ATP + 5'-Phosphoribosylformylglycinamidine <-> ADP + Phosphate + H+ + AIR | cytosol | 6.3.3.1 | - | -
IMP:pyrophosphate phosphoribosyltransferase | PRPP + HYXN -> PPi + IMP | cytosol | 2.4.2.8 | - | -
IMP 1,2-hydrolase (decyclizing) | H2O + IMP <-> FAICAR | cytosol | 3.5.4.10 | - | -
IMP:NAD+ oxidoreductase | H2O + NAD + IMP <-> NADH + H+ + XMP | cytosol | 1.1.1.205 | - | -
Xanthosine-5'-phosphate:L-glutamine amido-ligase (AMP-forming) | H2O + ATP + L-Glutamine + XMP -> PPi + AMP + L-Glutamate + H+ + GMP | cytosol | 6.3.5.2 | - | -
ATP:(d)GMP phosphotransferase | ATP + GMP <-> ADP + GDP | cytosol | 2.7.4.8 | - | -
Guanosine 5'-monophosphate phosphohydrolase | H2O + GMP -> Phosphate + H+ + Guanosine | cytosol | 3.1.3.5, 3.1.3.5 | - | -
guanosine:orthophosphate ribosyltransferase | Phosphate + H+ + Guanosine <-> Guanine + Ribose 1-phosphate | cytosol | 2.4.2.1, 2.4.2.15 | - | -
GMP:pyrophosphate phosphoribosyltransferase | PRPP + Guanine -> PPi + GMP | cytosol | 2.4.2.7, 2.4.2.8, 2.4.2.22 | - | -
Deoxyguanosine:orthophosphate ribosyltransferase | Phosphate + H+ + Deoxyguanosine <-> Guanine + deoxyribose-1-phosphate | cytosol | 2.4.2.1, 2.4.2.4 | - | -
Deoxyadenosine:orthophosphate ribosyltransferase | Phosphate + H+ + Deoxyadenosine <-> Adenine + deoxyribose-1-phosphate | cytosol | 2.4.2.1, 2.4.2.4 | - | -
AMP:pyrophosphate phosphoribosyltransferase | PRPP + Adenine -> PPi + AMP | cytosol | 2.4.2.7, 2.4.2.8 | - | -
IMP:L-aspartate ligase (GDP-forming) | GTP + L-Aspartate + IMP <-> Phosphate + GDP + 2 H+ + Adenylosuccinate | cytosol | 6.3.4.4 | - | -
N6-(1,2-Dicarboxyethyl)AMP AMP-lyase | Adenylosuccinate <-> AMP + Fumarate | cytosol | 4.3.2.2 | - | -
1-(5'-Phosphoribosyl)-5-amino-4-(N-succinocarboxamide)-imidazole | SAICAR <-> Fumarate + AICAR | cytosol | 4.3.2.2 | - | -
10-Formyltetrahydrofolate:5'-phosphoribosyl-5-amino-4- | 10-Formyltetrahydrofolate + AICAR -> Tetrahydrofolate + FAICAR | cytosol | 2.1.2.3 | - | -
dGTP triphosphohydrolase | H+ + Deoxyguanosine + Triphosphate -> H2O + dGTP | cytosol | 3.1.5.1 | - | -
ATP:(d)GMP phosphotransferase | ATP + dGMP <-> ADP + dGDP | cytosol | 2.7.4.12, 2.7.4.8 | - | -
XMP:pyrophosphate phosphoribosyltransferase | PRPP + XAN -> PPi + XMP | cytosol | 2.4.2.22, 2.4.2.8 | - | -
1-(5'-Phosphoribosyl)-5-amino-4-imidazolecarboxamide:pyrophosphate | PRPP + 5-Amino-4-imidazolecarboxyamide -> PPi + AICAR | cytosol | 2.4.2.7 | - | -
1-(5-Phosphoribosyl)-5-amino-4-carboxyimidazole:L-aspartate ligase | ATP + L-Aspartate + 5'-Phosphoribosyl-4-carboxy-5-aminoimidazole -> ADP + Phosphate + 2 H+ + SAICAR | cytosol | 6.3.2.6 | - | -
5-carboxyamino-1-(5-phospho-D-ribosyl)imidazole carboxymutase | 5'-Phosphoribosyl-4-carboxy-5-aminoimidazole -> H+ + 5-phosphoribosyl-5-carboxyaminoimidazole | cytosol | 5.4.99.18 | - | -
Ribonucleotide reductase: GTP | GTP + trdrd -> H2O + dGTP + trdox | cytosol | 1.17.4.2 | - | -